Gut microbiome atlas model msp_0980: Vitamin B6 metabolism
Organism: unclassified Prevotella (metagenomic species pangenome msp_0980)
5 reactions.
The model file names no subsystems; reactions are grouped by the subsystem or pathway that their identifiers have in BiGG, VMH, KEGG or MetaCyc, so a group may be only a fragment of its pathway.

- ATP + Pyridoxal -> ADP + Pyridoxal phosphate in the cytosol. ATP:pyridoxal 5'-phosphotransferase (EC 2.7.1.35), no gene assigned.
- 2-Oxoglutarate + 4-(Phosphonooxy)-threonine <-> L-Glutamate + 2-Oxo-3-hydroxy-4-phosphobutanoate in the cytosol. O-Phospho-4-hydroxy-L-threonine:2-oxoglutarate aminotransferase (EC 2.6.1.52), no gene assigned.
- H2O + 4-(Phosphonooxy)-threonine -> Phosphate + H+ + 4-Hydroxy-L-threonine in the cytosol. O-Phospho-4-hydroxy-L-threonine phospho-lyase (adding water) (EC 4.2.3.1), no gene assigned.
- NAD + 4-(Phosphonooxy)-threonine <-> NADH + H+ + 2-Amino-3-oxo-4-phosphonooxybutyrate in the cytosol. NAD-dependent threonine 4-phosphate dehydrogenase (EC 1.1.1.262), no gene assigned.
- H+ + 2-Amino-3-oxo-4-phosphonooxybutyrate -> CO2 + 3-Amino-2-oxopropyl phosphate in the cytosol. rxn05116, no gene assigned.